Pyridoxine 5'-phosphate biosynthesis in Paludisphaera borealis

Class: Cofactor biosynthesis. Proteins placed by automatic annotation (unreviewed entries).

Sub-pathway: pyridoxine 5'-phosphate from D-erythrose 4-phosphate
Step 5 of 5: pyridoxine 5'-phosphate synthase (EC 2.6.99.2). Genes: pdxJ (BSF38_05232, A0A1U7CXN7)
  3-amino-2-oxopropyl phosphate + 1-deoxy-D-xylulose 5-phosphate = pyridoxine 5'-phosphate + phosphate + 2 H2O + H(+) [RHEA:15265]
